One subsystem of Gut microbiome atlas model msp_1390, a genome-scale metabolic model of unclassified Candidatus Gastranaerophilales (metagenomic species pangenome msp_1390): 17 reactions.
The model file names no subsystems; reactions are grouped by the subsystem or pathway that their identifiers have in BiGG, VMH, KEGG or MetaCyc, so a group may be only a fragment of its pathway.

1. ATP:oxaloacetate carboxy-lyase (transphosphorylating), EC 4.1.1.49
   ATP + Oxaloacetate + H+ => ADP + CO2 + Phosphoenolpyruvate  (cytosol)

2. ATP:pyruvate O2-phosphotransferase, EC 2.7.1.40
   ADP + Phosphoenolpyruvate => ATP + Pyruvate  (cytosol)

3. pyruvate:thiamin diphosphate acetaldehydetransferase, EC 1.2.4.1, 2.2.1.6, 4.1.1.1
   Pyruvate + TPP + H+ => CO2 + 2-Hydroxyethyl-ThPP  (cytosol)

4. 2-(alpha-Hydroxyethyl)thiamine diphosphate:lipoamide, EC 1.2.4.1
   Lipoamide + 2-Hydroxyethyl-ThPP => TPP + S-Acetyldihydrolipoamide  (cytosol)

5. pyruvate:ferredoxin 2-oxidoreductase (CoA-acetylating), EC 1.2.7.1
   CoA + Pyruvate + 2 Oxidizedferredoxin => CO2 + Acetyl-CoA + 2 H+ + 2 Reducedferredoxin  (cytosol)

6. 2-Phospho-D-glycerate hydro-lyase, EC 4.2.1.11
   2-Phospho-D-glycerate <=> H2O + Phosphoenolpyruvate  (cytosol)

7. Ethanol:NAD+ oxidoreductase, EC 1.1.1.1, 1.1.1.71
   NAD + Ethanol <=> NADH + H+ + Acetaldehyde  (cytosol)

8. Acetaldehyde:NAD+ oxidoreductase, EC 1.2.1.3, 1.2.1.5
   H2O + NAD + Acetaldehyde => NADH + Acetate + 2 H+  (cytosol)

9. Acetate:CoA ligase (AMP-forming), EC 6.2.1.1
   ATP + CoA + Acetate + H+ => PPi + AMP + Acetyl-CoA  (cytosol)

10. alpha-D-Glucose 1-phosphate 1,6-phosphomutase, EC 5.4.2.2, 5.4.2.5
   Glucose-1-phosphate <=> D-glucose-6-phosphate  (cytosol)

11. alpha-D-Glucose 6-phosphate ketol-isomerase, EC 5.1.3.15, 5.3.1.9
   D-glucose-6-phosphate <=> beta-D-Glucose 6-phosphate  (cytosol)

12. beta-D-Glucose 6-phosphate ketol-isomerase, EC 5.3.1.9
   beta-D-Glucose 6-phosphate <=> D-fructose-6-phosphate  (cytosol)

13. D-Glyceraldehyde-3-phosphate ketol-isomerase, EC 5.3.1.1
   Glyceraldehyde3-phosphate <=> Glycerone-phosphate  (cytosol)

14. D-Glyceraldehyde-3-phosphate:NAD+ oxidoreductase(phosphorylating), EC 1.2.1.12, 1.2.1.13, 1.2.1.59
   NAD + Phosphate + Glyceraldehyde3-phosphate <=> NADH + 1,3-Bisphospho-D-glycerate  (cytosol)

15. 2-Phospho-D-glycerate 2,3-phosphomutase, EC 5.4.2.1, 5.4.2.4
   2-Phospho-D-glycerate <=> 3-Phosphoglycerate  (cytosol)

16. alpha-D-Glucose 1-epimerase, EC 5.1.3.3
   D-Glucose <=> beta-D-Glucose  (cytosol)

17. ATP:D-glucose 6-phosphotransferase, EC 2.7.1.1, 2.7.1.2
   ATP + beta-D-Glucose => ADP + beta-D-Glucose 6-phosphate  (cytosol)

Subsystem: Glycolysis / Gluconeogenesis